# Photosynthesis > photophosphorylation > photosystem II > assembly > assembly factor (LPA3)

Organism: Amborella trichopoda
Source: MapMan bin assignment (PLAZA 5.0)

Genes assigned to this bin (1):
- ATR0807G102

Identifier: 1.1.1.3.3
Parent bin: Photosynthesis > photophosphorylation > photosystem II > assembly
